Tetrahydrofolate interconversion in Nocardioides albus

Class: One-carbon metabolism. Proteins placed by automatic annotation (unreviewed entries).

Member: glycine hydroxymethyltransferase (EC 2.1.2.1). Genes: glyA (FHS12_002576, A0A7W5A4S9), glyA (FHS12_001359, A0A7W5F7S0)
  (6R)-5,10-methylene-5,6,7,8-tetrahydrofolate + glycine + H2O = (6S)-5,6,7,8-tetrahydrofolate + L-serine [RHEA:15481]
Member: methylenetetrahydrofolate reductase (NADH) (EC 1.5.1.54); methylenetetrahydrofolate reductase [NAD(P)H] (EC 1.5.1.20). Genes: FHS12_002341 (A0A7W5F8P0)
  (6S)-5-methyl-5,6,7,8-tetrahydrofolate + NAD(+) = (6R)-5,10-methylene-5,6,7,8-tetrahydrofolate + NADH + H(+) [RHEA:19821]
Member: methenyltetrahydrofolate cyclohydrolase (EC 3.5.4.9); methylenetetrahydrofolate dehydrogenase (NADP(+)) (EC 1.5.1.5). Genes: folD (FHS12_001353, A0A7W5A2C8), folD (FHS12_000295, A0A7W5F715)
  (6R)-5,10-methenyltetrahydrofolate + H2O = (6R)-10-formyltetrahydrofolate + H(+) [RHEA:23700]
  (6R)-5,10-methylene-5,6,7,8-tetrahydrofolate + NADP(+) = (6R)-5,10-methenyltetrahydrofolate + NADPH [RHEA:22812]
Other members. Genes: FHS12_003294 (A0A7W5F9S4)
